Citrate cycle (TCA cycle) in unclassified Roseburia (metagenomic species pangenome msp_0459)
Subsystem of Gut microbiome atlas model msp_0459, a genome-scale metabolic model of unclassified Roseburia (metagenomic species pangenome msp_0459). It holds 7 reactions.
The model file names no subsystems; reactions are grouped by the subsystem or pathway that their identifiers have in BiGG, VMH, KEGG or MetaCyc, so a group may be only a fragment of its pathway.

1. Oxalosuccinate:NADP+ oxidoreductase (decarboxylating), EC 1.1.1.42
   H+ + Oxalosuccinate => CO2 + 2-Oxoglutarate  (cytosol)

2. Pyruvate:carbon-dioxide ligase (ADP-forming), EC 6.4.1.1
   ATP + Pyruvate + H2CO3 <=> ADP + Phosphate + Oxaloacetate + H+  (cytosol)

3. Citrate oxaloacetate-lyase ((pro-3S)-CH2COO- -> acetyl-CoA), EC 2.3.3.1, 2.3.3.3, 4.1.3.7
   H2O + Acetyl-CoA + Oxaloacetate => CoA + H+ + Citrate  (cytosol)

4. citrate hydro-lyase, EC 4.2.1.3, 4.2.1.4
   Citrate <=> H2O + cis-Aconitate  (cytosol)

5. isocitrate hydro-lyase, EC 4.2.1.3
   Isocitrate <=> H2O + cis-Aconitate  (cytosol)

6. (S)-Malate hydro-lyase, EC 4.2.1.2
   L-Malate <=> H2O + Fumarate  (cytosol)

7. Isocitrate:NADP+ oxidoreductase (decarboxylating), EC 1.1.1.42
   NADPH + H+ + Oxalosuccinate => NADP + Isocitrate  (cytosol)